Malonyl-CoA biosynthesis in Moritella yayanosii

Class: Lipid metabolism. Proteins placed by automatic annotation (unreviewed entries).

Sub-pathway: malonyl-CoA from acetyl-CoA
Step 1 of 1: biotin carboxylase (EC 6.3.4.14). Genes: accC (MORIYA_2602, A0A330LTF5)
  N(6)-biotinyl-L-lysyl-[protein] + hydrogencarbonate + ATP = N(6)-carboxybiotinyl-L-lysyl-[protein] + ADP + phosphate + H(+) [RHEA:13501]
Step 1 of 1: acetyl-CoA carboxytransferase (EC 2.1.3.15). Genes: accD (MORIYA_0118, A0A330LK12), accA (MORIYA_3606, A0A330LTL8)
  N(6)-carboxybiotinyl-L-lysyl-[protein] + acetyl-CoA = N(6)-biotinyl-L-lysyl-[protein] + malonyl-CoA [RHEA:54728]
